Organism: Zea mays Ms71
Source: MaizeGDB_E2P2_Ms71 E2P2 pathway table (computationally predicted pathway/genome database)

Steps:
1. (2E,6E)-farnesyl diphosphate + 4 3-methylbut-3-en-1-yl diphosphate => all-trans-heptaprenyl diphosphate + 4 diphosphate (EC 2.5.1.30)
   enzyme: heptaprenyl diphosphate synthase, encoded by Zm00035ab318460, Zm00035ab333300, Zm00035ab380710

Genes (3): Zm00035ab318460, Zm00035ab333300, Zm00035ab380710

This is the pathway heptaprenyl diphosphate biosynthesis

Identifier: PWY-5807
Pathway class: All-trans Polyprenyl Diphosphate Biosynthesis
Linked pathways: (2E,6E)-farnesyl diphosphate -> trans, trans-farnesyl diphosphate biosynthesis
Evidence in the reference record: computational

Summary (from the reference record of this pathway):
In this pathway multiple units of isopentenyl diphosphate (IPP) undergo a series of polymerizations to form a polyisoprenoid chain.

The sequential addition of isoprenyl units to (2E,6E)-farnesyl diphosphate is performed by polyprenyl diphosphate synthase enzymes such as the Escherichia coli enzyme octaprenyl diphosphate synthase.

Additional isoprenoid units are added to a maximal length that is determined by the specific enzyme. Most organisms generate polyprenyl chains of predominantly one length. Once completed, the polyprenyl chain is incorporated into other molecules, such as quinones. The enzyme that attaches the polyprenyl chain to the quinone precursor molecule does not have a preference towards a particular length. Thus, the length of the polyprenyl chain in the mature quinone molecule is determined by the predominant polyprenyl diphosphate synthase enzyme of the organism.

In most organisms there is one type of a predominant quinone, with a specific polyprenyl chain length. However, most organisms also have minor amounts of quinones with a different polyprenyl chain length.

Organisms whose main quinone contains a chain of 7 isoprenyl units include some Gram-negative bacteria (for example, the gliding bacterium Flexibacter elegans and the phototroph Allochromatium vinosum strain D), but mostly Gram-positive bacteria, such as many members of the Bacillus, Staphylococcus and Listeria genera. For a review detailing the polyprenyl chain length in different bacteria, see [PMID 7022156].
